NAD(+) biosynthesis in Aurantiacibacter zhengii

Class: Cofactor biosynthesis. Proteins placed by automatic annotation (unreviewed entries).

Sub-pathway: iminoaspartate from L-aspartate (oxidase route)
Step 1 of 1: L-aspartate oxidase (EC 1.4.3.16). Genes: D2V07_15585 (A0A418NPF3)
  L-aspartate + O2 = iminosuccinate + H2O2 [RHEA:25876]

Sub-pathway: quinolinate from L-kynurenine
Step 2 of 3: kynureninase (EC 3.7.1.3). Genes: kynU (D2V07_08360, A0A418NTF6)
  L-kynurenine + H2O = anthranilate + L-alanine + H(+) [RHEA:16813]
  3-hydroxy-L-kynurenine + H2O = 3-hydroxyanthranilate + L-alanine + H(+) [RHEA:25143]

Sub-pathway: quinolinate from iminoaspartate
Step 1 of 1: quinolinate synthase (EC 2.5.1.72). Genes: nadA (D2V07_12180, A0A418NQN3)
  iminosuccinate + dihydroxyacetone phosphate = quinolinate + phosphate + 2 H2O + H(+) [RHEA:25888]

Sub-pathway: nicotinate D-ribonucleotide from quinolinate
Step 1 of 1: nicotinate-nucleotide diphosphorylase (carboxylating) (EC 2.4.2.19). Genes: nadC (D2V07_07125, A0A418NSL5)
  nicotinate beta-D-ribonucleotide + CO2 + diphosphate = quinolinate + 5-phospho-alpha-D-ribose 1-diphosphate + 2 H(+) [RHEA:12733]

Sub-pathway: deamido-NAD(+) from nicotinate D-ribonucleotide
Step 1 of 1: nicotinate-nucleotide adenylyltransferase (EC 2.7.7.18). Genes: nadD (D2V07_07665, A0A418NSH7)
  nicotinate beta-D-ribonucleotide + ATP + H(+) = deamido-NAD(+) + diphosphate [RHEA:22860]

Sub-pathway: NAD(+) from deamido-NAD(+) (L-Gln route)
Step 1 of 1: NAD(+) synthase (glutamine-hydrolyzing) (EC 6.3.5.1). Genes: nadE (D2V07_02620, A0A418NX15)
  deamido-NAD(+) + L-glutamine + ATP + H2O = L-glutamate + AMP + diphosphate + NAD(+) + H(+) [RHEA:24384]
